CTP biosynthesis via de novo pathway in Odocoileus virginianus

Class: Pyrimidine metabolism. Proteins placed by automatic annotation (unreviewed entries).

Sub-pathway: CTP from UDP
Step 2 of 2: CTP synthase (glutamine hydrolyzing) (EC 6.3.4.2). Genes: CTPS2 (A0A6J0X0B1), CTPS1 (A0A6J0Z8E2)
  UTP + L-glutamine + ATP + H2O = CTP + L-glutamate + ADP + phosphate + 2 H(+) [RHEA:26426]
